UMP biosynthesis via salvage pathway in Paraeggerthella hongkongensis

Class: Pyrimidine metabolism. Proteins placed by automatic annotation (unreviewed entries).

Sub-pathway: UMP from uracil
Step 1 of 1: uracil phosphoribosyltransferase (EC 2.4.2.9). Genes: upp (DMP08_07920, A0A3N0B7E7)
  UMP + diphosphate = 5-phospho-alpha-D-ribose 1-diphosphate + uracil [RHEA:13017]
